Organism: Immundisolibacter cernigliae. Proteins placed by automatic annotation (unreviewed entries).

Member: 4-hydroxybenzoate polyprenyltransferase (EC 2.5.1.39). Genes: ubiA (PG2T_07705, A0A1B1YTP9)
  all-trans-octaprenyl diphosphate + 4-hydroxybenzoate = 4-hydroxy-3-(all-trans-octaprenyl)benzoate + diphosphate [RHEA:27782]
Member: 2-methoxy-6-polyprenyl-1,4-benzoquinol methylase (EC 2.1.1.201); demethylmenaquinone methyltransferase (EC 2.1.1.163). Genes: ubiE (PG2T_00760, A0A1B1YXA1)
  a 2-methoxy-6-(all-trans-polyprenyl)benzene-1,4-diol + S-adenosyl-L-methionine = a 5-methoxy-2-methyl-3-(all-trans-polyprenyl)benzene-1,4-diol + S-adenosyl-L-homocysteine + H(+) [RHEA:28286]
  a 2-demethylmenaquinol + S-adenosyl-L-methionine = a menaquinol + S-adenosyl-L-homocysteine + H(+) [RHEA:42640]
Member: 3-demethylubiquinol 3-O-methyltransferase (EC 2.1.1.64); 2-polyprenyl-6-hydroxyphenol methylase (EC 2.1.1.222). Genes: ubiG (PG2T_04740, A0A1B1YSB1)
  a 3-demethylubiquinol + S-adenosyl-L-methionine = a ubiquinol + S-adenosyl-L-homocysteine + H(+) [RHEA:44380]
  a 3-(all-trans-polyprenyl)benzene-1,2-diol + S-adenosyl-L-methionine = a 2-methoxy-6-(all-trans-polyprenyl)phenol + S-adenosyl-L-homocysteine + H(+) [RHEA:31411]
Member: 3-demethoxyubiquinol 3-hydroxylase (EC 1.14.99.60). Genes: coq7 (PG2T_07085, A0A1B1YTF3)
  a 5-methoxy-2-methyl-3-(all-trans-polyprenyl)benzene-1,4-diol + AH2 + O2 = a 3-demethylubiquinol + A + H2O [RHEA:50908]
Other members. Genes: ubiJ (PG2T_00755, A0A1B1YQ45), PG2T_00750 (A0A1B1YQ58), PG2T_10420 (A0A1B1YUY8), PG2T_10425 (A0A1B1YV04)

Pathway: ubiquinone biosynthesis (cofactor biosynthesis) in Immundisolibacter cernigliae.
